Organism: Echinostoma caproni. Proteins placed by automatic annotation (unreviewed entries).

Sub-pathway: (S)-dihydroorotate from bicarbonate
Step 2 of 3: aspartate carbamoyltransferase (EC 2.1.3.2); carbamoyl-phosphate synthase (glutamine-hydrolyzing) (EC 6.3.5.5); dihydroorotase (EC 3.5.2.3); carbamoyl-phosphate synthase (ammonia) (EC 6.3.4.16); glutaminase (EC 3.5.1.2). Genes: ECPE_LOCUS3690 (A0A183A9Q5)
  carbamoyl phosphate + L-aspartate = N-carbamoyl-L-aspartate + phosphate + H(+) [RHEA:20013]
  hydrogencarbonate + L-glutamine + 2 ATP + H2O = carbamoyl phosphate + L-glutamate + 2 ADP + phosphate + 2 H(+) [RHEA:18633]
  (S)-dihydroorotate + H2O = N-carbamoyl-L-aspartate + H(+) [RHEA:24296]
  hydrogencarbonate + NH4(+) + 2 ATP = carbamoyl phosphate + 2 ADP + phosphate + 2 H(+) [RHEA:18029]
  L-glutamine + H2O = L-glutamate + NH4(+) [RHEA:15889]

Sub-pathway: orotate from (S)-dihydroorotate (quinone route)
Step 1 of 1: dihydroorotate dehydrogenase (quinone) (EC 1.3.5.2). Genes: ECPE_LOCUS9556 (A0A183ARH1)
  (S)-dihydroorotate + a quinone = orotate + a quinol [RHEA:30187]

Not placed at a step:
Other members. Genes: ECPE_LOCUS16955 (A0A183BCM0)

Pathway: UMP biosynthesis via de novo pathway (pyrimidine metabolism) in Echinostoma caproni.
